S-adenosyl-L-methionine biosynthesis in Paracoccus aurantiacus

Class: Amino-acid biosynthesis. Proteins placed by automatic annotation (unreviewed entries).

Sub-pathway: S-adenosyl-L-methionine from L-methionine
Step 1 of 1: methionine adenosyltransferase (EC 2.5.1.6). Genes: metK (FQV27_14355, A0A5C6RZF2)
  L-methionine + ATP + H2O = S-adenosyl-L-methionine + phosphate + diphosphate [RHEA:21080]
